# Sphingolipid metabolism - Lacticaseibacillus casei 12A
KEGG pathway lcx00600
Organism: Lacticaseibacillus casei 12A (Prokaryotes > Bacteria > Bacilli > Lacticaseibacillus)
Projected from a reference pathway through KEGG orthologs, so not all of it need apply to this organism.
Class: Metabolism > Lipid metabolism

Reactions:
  Digalactosylceramide => Galactosylceramide. Digalactosylceramide + H2O <=> Galactosylceramide + D-Galactose (R04019, EC 3.2.1.22). Catalysed by alpha-galactosidase: LCA12A_2329, LCA12A_0191.
  Gangliotriaosylceramide-II3 sulfate => Lactosylceramide sulfate. Gangliotriaosylceramide-II3 sulfate + H2O <=> Lactosylceramide sulfate + N-Acetyl-D-galactosamine (R12963, EC 3.2.1.52). Catalysed by hexosaminidase: LCA12A_2523.
  Globoside => alpha-D-Galactosyl-(1->4)-beta-D-galactosyl-(1->4)-beta-D-glucosyl-(1<->1)-ceramide. alpha-D-Galactosyl-(1->4)-beta-D-galactosyl-(1->4)-beta-D-glucosyl-(1<->1)-ceramide + N-Acetyl-D-galactosamine <=> Globoside + H2O (R04184, EC 3.2.1.52). Catalysed by hexosaminidase: LCA12A_2523.
  alpha-D-Galactosyl-(1->4)-beta-D-galactosyl-(1->4)-beta-D-glucosyl-(1<->1)-ceramide => Lactosylceramide. alpha-D-Galactosyl-(1->4)-beta-D-galactosyl-(1->4)-beta-D-glucosyl-(1<->1)-ceramide + H2O <=> D-Galactose + Lactosylceramide (R03618, EC 3.2.1.22). Catalysed by alpha-galactosidase: LCA12A_2329, LCA12A_0191.
  N-Acetyl-D-galactosaminyl-(N-acetylneuraminyl)-D-galactosyl-D-glucosylceramide => GM3. N-Acetyl-D-galactosaminyl-(N-acetylneuraminyl)-D-galactosyl-D-glucosylceramide + H2O <=> GM3 + N-Acetyl-D-galactosamine (R04586, EC 3.2.1.52). Catalysed by hexosaminidase: LCA12A_2523.
  GA2 => Lactosylceramide. GA2 + H2O <=> Lactosylceramide + N-Acetyl-D-galactosamine (R03492, EC 3.2.1.52). Catalysed by hexosaminidase: LCA12A_2523.
